Organism: Prunus persica
Source: PlantRegMap
Method: promoter motif matches that lie in conserved elements or pass the FunTFBS conservation filter

Targets with a functional binding site (FunTFBS) (53):
Prupe.1G021800 Prupe.1G022800 Prupe.1G034300 Prupe.1G161200 Prupe.1G181100 Prupe.1G287800 Prupe.1G484400 Prupe.1G491700 Prupe.1G560400 Prupe.2G083600 Prupe.2G147000 Prupe.2G160000 Prupe.2G215800 Prupe.3G017300 Prupe.3G060800 Prupe.3G103700 Prupe.3G131700 Prupe.3G154000 Prupe.3G154200 Prupe.3G155900 Prupe.3G186200 Prupe.3G303600 Prupe.4G003400 Prupe.4G023000 Prupe.4G048200
Prupe.4G051200 Prupe.4G062600 Prupe.4G079800 Prupe.4G114000 Prupe.4G187100 Prupe.4G202500 Prupe.4G210000 Prupe.4G211600 Prupe.5G017000 Prupe.5G077500 Prupe.5G145100 Prupe.5G154700 Prupe.6G023500 Prupe.6G054500 Prupe.6G091600 Prupe.6G182400 Prupe.6G266700 Prupe.6G355600 Prupe.7G107400 Prupe.7G118000 Prupe.7G120600 Prupe.7G154500 Prupe.7G248500 Prupe.7G256100 Prupe.8G013900
Prupe.8G043700 Prupe.8G111400 Prupe.8G256000

Targets with a motif in a conserved element (173):
Prupe.8G172500, Prupe.1G216500, Prupe.8G216800, Prupe.I000700, Prupe.7G154700, Prupe.6G179100, Prupe.3G223500, Prupe.8G137900, Prupe.3G253200, Prupe.5G090700, Prupe.2G178800, Prupe.4G216600, Prupe.3G220000, Prupe.6G005800, Prupe.7G172500, Prupe.5G183400, Prupe.8G216500, Prupe.1G089600, Prupe.6G221000, Prupe.7G127000, Prupe.6G236000, Prupe.1G544000, Prupe.5G066400, Prupe.1G555100, Prupe.8G211500,
Prupe.5G066500, Prupe.8G231600, Prupe.4G086400, Prupe.5G039600, Prupe.4G235200, Prupe.8G197800, Prupe.8G189800, Prupe.1G034500, Prupe.4G102200, Prupe.2G214300, Prupe.2G308700, Prupe.4G019200, Prupe.3G252600, Prupe.4G155400, Prupe.6G300300, Prupe.6G035500, Prupe.5G070200, Prupe.8G235800, Prupe.2G121600, Prupe.4G116700, Prupe.5G201400, Prupe.8G172400, Prupe.5G188600, Prupe.7G059700, Prupe.5G113800,
Prupe.6G239700, Prupe.7G027900, Prupe.5G117800, Prupe.6G145500, Prupe.2G281900, Prupe.3G245100, Prupe.2G286500, Prupe.7G059600, Prupe.5G029900, Prupe.4G171200, Prupe.3G155600, Prupe.1G330400, Prupe.1G373300, Prupe.7G133200, Prupe.6G340600, Prupe.3G179800, Prupe.4G067100, Prupe.8G091900, Prupe.I005500, Prupe.7G063500, Prupe.7G082400, Prupe.1G056900, Prupe.7G240700, Prupe.7G237500, Prupe.5G219200,
Prupe.5G093200, Prupe.2G198500, Prupe.6G001100, Prupe.7G168300, Prupe.5G170200, Prupe.1G161900, Prupe.6G013900, Prupe.3G293200, Prupe.2G286100, Prupe.7G166200, Prupe.3G240900, Prupe.6G033900, Prupe.7G041600, Prupe.6G213200, Prupe.8G057700, Prupe.6G267500, Prupe.8G043500, Prupe.5G064400, Prupe.7G231100, Prupe.7G220600, Prupe.8G137500, Prupe.7G101500, Prupe.1G528100, Prupe.3G246700, Prupe.6G267100,
Prupe.4G064700, Prupe.3G057300, Prupe.3G196700, Prupe.1G309000, Prupe.1G190900, Prupe.5G082200, Prupe.5G143600, Prupe.7G175100, Prupe.4G088200, Prupe.6G096400, Prupe.3G269700, Prupe.5G178300, Prupe.I000600, Prupe.1G000200, Prupe.6G300200, Prupe.3G157100, Prupe.8G197700, Prupe.5G211400, Prupe.8G193100, Prupe.4G108500, Prupe.1G391500, Prupe.8G232000, Prupe.2G182200, Prupe.4G079700, Prupe.8G270700,
Prupe.7G090600, Prupe.8G083100, Prupe.7G270800, Prupe.5G114100, Prupe.1G189800, Prupe.1G431000, Prupe.3G247400, Prupe.6G104400, Prupe.4G242400, Prupe.1G490600, Prupe.6G356600, Prupe.5G173100, Prupe.8G048700, Prupe.4G090200, Prupe.6G092600, Prupe.3G050200, Prupe.8G166400, Prupe.1G268600, Prupe.6G313400, Prupe.7G165000, Prupe.5G000700, Prupe.4G105200, Prupe.4G197600, Prupe.2G277800, Prupe.1G580600,
Prupe.3G285000, Prupe.6G208000, Prupe.2G288100, Prupe.1G321600, Prupe.2G011300, Prupe.3G258700, Prupe.4G210100, Prupe.7G153700, Prupe.6G141700, Prupe.6G070200, Prupe.4G235100, Prupe.5G146500, Prupe.8G253300, Prupe.4G210400, Prupe.5G103200, Prupe.1G259600, Prupe.6G141800, Prupe.6G352600, Prupe.7G167000, Prupe.4G037600, Prupe.5G166200, Prupe.1G522800, Prupe.7G014500

Regulon: Prupe.4G171100 targets
